Novobiocin biosynthesis - Cellulosimicrobium protaetiae
KEGG pathway cprt00401
Organism: Cellulosimicrobium protaetiae (Prokaryotes > Bacteria > Actinomycetota > Cellulosimicrobium)
Projected from a reference pathway through KEGG orthologs, so not all of it need apply to this organism.
Class: Metabolism > Biosynthesis of other secondary metabolites

Reactions
L-Tyrosine <=> 3-(4-Hydroxyphenyl)pyruvate. L-Tyrosine + 2-Oxoglutarate <=> 3-(4-Hydroxyphenyl)pyruvate + L-Glutamate (R00734, EC 2.6.1.9). Catalysed by histidinol-phosphate aminotransferase: hisC (FIC82_000270), FIC82_013255.
Prephenate => 3-(4-Hydroxyphenyl)pyruvate. Prephenate + NAD+ <=> 3-(4-Hydroxyphenyl)pyruvate + CO2 + NADH + H+ (R01728, EC 1.3.1.12). Catalysed by prephenate dehydrogenase: FIC82_015190.
